One subsystem of EMBL GEMs Lysobacter enzymogenes C3, a genome-scale metabolic model of Lysobacter enzymogenes C3: 6 reactions and 4 genes.
The model file names no subsystems; reactions are grouped by the subsystem or pathway that their identifiers have in BiGG, VMH, KEGG or MetaCyc, so a group may be only a fragment of its pathway.

1. Nicotinate-mononucleotide adenylyltransferase, EC 6.3.5.1
   ATP + Deamino-NAD+ + L-Glutamine + H2O => AMP + L-Glutamate + H+ + Nicotinamide adenine dinucleotide + Diphosphate  (cytosol)
   Genes: WP_057948788.1

2. Nicotinate D-ribonucleotide synthase (ATP), EC 2.7.1.173
   ATP + Nicotinate D-ribonucleoside => ADP + H+ + Nicotinate D-ribonucleotide  (cytosol)
   Genes: WP_057947735.1 or WP_057948792.1

3. Nicotinamide ribonucleotide phosphohydrolase, EC 3.1.3.5
   H2O + NMN => Phosphate + N Ribosylnicotinamide C11H15N2O5  (cytosol)
   Genes: WP_057947735.1 or WP_057948792.1

4. Purine nucleoside phosphorylase, EC 2.4.2.1
   Phosphate + N Ribosylnicotinamide C11H15N2O5 <=> H+ + Nicotinamide + Alpha-D-Ribose 1-phosphate  (cytosol)

5. NMN synthetase, EC 2.4.2.12
   H+ + Nicotinamide + 5-Phospho-alpha-D-ribose 1-diphosphate => NMN + Diphosphate  (cytosol)
   Genes: WP_057946734.1

6. Nucleotide phosphatase, EC 2.4.2.1
   H+ + Nicotinate + Alpha-D-Ribose 1-phosphate => Phosphate + Nicotinate D-ribonucleoside  (cytosol)

Genes: WP_057948788.1, WP_057947735.1, WP_057948792.1, WP_057946734.1

Subsystem: NAD Metabolism